Fatty acid beta-oxidation in Qipengyuania algicida

Class: Lipid metabolism. Proteins placed by automatic annotation (unreviewed entries).

Other members. Genes: GRI58_12285 (A0A845AJK7)
